A KEGG organism pathway
Organism: Dickeya zeae (Prokaryotes > Bacteria > Enterobacteria > Dickeya)
Derived from the reference map by orthology, which does not show that the pathway is active here.
Only part of this genome's gene assignments is listed here.

Reactions
  5-Carboxy-2-pentenoyl-CoA => (3S)-3-Hydroxyadipyl-CoA. 5-Carboxy-2-pentenoyl-CoA + H2O <=> (3S)-3-Hydroxyadipyl-CoA (R06942, EC 4.2.1.17). Catalysed by 3-hydroxyacyl-CoA dehydrogenase / enoyl-CoA hydratase / 3-hydroxybutyryl-CoA epimerase: fadJ (W909_13690); 3-hydroxyacyl-CoA dehydrogenase / enoyl-CoA hydratase / 3-hydroxybutyryl-CoA epimerase / enoyl-CoA isomerase: fadB (W909_00985).
  (3S)-3-Hydroxyadipyl-CoA => 3-Oxoadipyl-CoA. (3S)-3-Hydroxyadipyl-CoA + NAD+ <=> 3-Oxoadipyl-CoA + NADH + H+ (R06941, EC 1.1.1.35). Catalysed by 3-hydroxyacyl-CoA dehydrogenase / enoyl-CoA hydratase / 3-hydroxybutyryl-CoA epimerase: fadJ; 3-hydroxyacyl-CoA dehydrogenase / enoyl-CoA hydratase / 3-hydroxybutyryl-CoA epimerase / enoyl-CoA isomerase: fadB.

The pathway described above: Caprolactam degradation - Dickeya zeae
KEGG pathway dzc00930
Class: Metabolism > Xenobiotics biodegradation and metabolism
